One subsystem of AGORA2 Actinomyces viscosus C505, a genome-scale metabolic model of Actinomyces viscosus C505, version 2.01: 23 reactions and 25 genes.

- Acetyl-CoA + L-homoserine <-> O-Acetyl-L-homoserine + CoA in the cytosol. homoserine O-trans-acetylase (EC 2.3.1.31), encoded by 562973.4.2218.peg or 562973.4.2603.peg. MetaNetX MNXR3046.
- O-Acetyl-L-homoserine + Hydrogen sulfide -> Acetate + H+ + L-homocysteine in the cytosol. O-acetylhomoserine (thiol)-lyase (EC 2.5.1.49), encoded by 562973.4.2220.peg. MetaNetX MNXR30666.
- O-Acetyl-L-homoserine + Reduced thioredoxin + thiosulfate(2-) <-> Acetate + H+ + L-homocysteine + Sulfite + Oxidized thioredoxin in the cytosol. O-Acetyl-L-homoserine acetate-lyase (EC 2.5.1.49), encoded by 562973.4.peg.2220. MetaNetX MNXR93985.
- O-Acetyl-L-serine + Reduced thioredoxin + thiosulfate(2-) <-> Acetate + L-cysteine + H+ + Sulfite + Oxidized thioredoxin in the cytosol. cysteine synthase (Thiosulfate) (EC 2.5.1.47), encoded by 562973.4.peg.1572 or 562973.4.peg.236. MetaNetX MNXR82091.
- O-Acetyl-L-homoserine + L-cysteine -> Acetate + L-cystathionine + H+ in the cytosol. O-Acetyl-L-homoserine succinate-lyase (adding cysteine) (EC 2.5.1.48), encoded by 562973.4.1131.peg. MetaNetX MNXR79604.
- L-cystathionine + H2O -> L-homocysteine + Ammonium + Pyruvate in the cytosol. cystathionine b-lyase (EC 4.4.1.8), encoded by 562973.4.1130_12.peg. MetaNetX MNXR93712.
- L-homocysteine + L-serine -> L-cystathionine + H2O in the cytosol. Cystathionine Beta-Synthase (EC 4.2.1.22), encoded by 562973.4.1572_5.peg or 562973.4.236_5.peg. Rhea 10115; KEGG R01290; MetaNetX MNXR97019.
- L-cysteine + O-Succinyl-L-homoserine <-> L-cystathionine + H+ + Succinate in the cytosol. O-succinylhomoserine lyase reversible (EC 4.2.99.9), encoded by 562973.4.peg.1131. MetaNetX MNXR15065.
- S-Adenosyl-L-methionine + L-homocysteine -> S-Adenosyl-L-homocysteine + H+ + L-methionine in the cytosol. homocysteine S-methyltransferase (EC 2.1.1.10), encoded by 562973.4.2083.peg. MetaNetX MNXR2929.
- 5 Methyltetrahydropteroyltri L glutamate + S-Adenosyl-L-homocysteine + H+ <-> S-Adenosyl-L-methionine + Tetrahydropteroyltri L glutamate in the cytosol. Methyltransferase (EC 2.1.1.-), encoded by g.2332.peg.2342. MetaNetX MNXR29256.
- S-Adenosyl-L-homocysteine + H2O <-> Adenine + S-Ribosyl-L-homocysteine in the cytosol. S-adenosylhomocysteine nucleosidase reversible (EC 3.2.2.9), encoded by g.2332.peg.50 and g.2332.peg.50. MetaNetX MNXR579.
- S-Ribosyl-L-homocysteine -> 4,5-dihydroxy-2,3-pentanedione + L-homocysteine in the cytosol. S-ribosylhomocysteine cleavage enzyme (EC 4.4.1.21), encoded by g.2332.peg.165. MetaNetX MNXR4623.
- L-homocysteine + S-Methyl-L-methionine -> H+ + 2 L-methionine in the cytosol. Homocysteine Methyltransferase (EC 2.1.1.10), encoded by g.2332.peg.1738. MetaNetX MNXR2930.
- ATP + H2O + L-methionine -> S-Adenosyl-L-methionine + phosphate + Diphosphate in the cytosol. Methionine Adenosyltransferase (EC 2.5.1.6), encoded by g.2332.peg.105. Rhea 21083; KEGG R00177; MetaNetX MNXR101407.
- L-Methionine Sulfoxide + Reduced thioredoxin <-> H2O + L-methionine + Oxidized thioredoxin in the cytosol. L-methionine-S-oxide reductase, reversible (EC 1.8.4.13, 1.8.4.14), encoded by g.2332.peg.2208. MetaNetX MNXR83306.
- 5 Methyltetrahydropteroyltri L glutamate + L-homocysteine -> L-methionine + Tetrahydropteroyltri L glutamate in the cytosol. 5 methyltetrahydropteroyltriglutamate homocysteine S methyltransferase (EC 2.1.1.14), encoded by 562973.4.50_18.peg. MetaNetX MNXR7613.
- 3-Mercaptolactate + NAD+ <-> H+ + 3-mercaptopyruvate + NADH in the cytosol. 3-Mercaptolactate:NAD+ Oxidoreductase (EC 1.1.1.27), encoded by g.2332.peg.1083 or g.2332.peg.1256. MetaNetX MNXR69411.
- Phosphoadenosine phosphosulfate + Reduced thioredoxin -> 2 H+ + adenosine 3,5-bismonophosphate(4-) + Sulfite + Oxidized thioredoxin in the cytosol. RE3009C, encoded by g.2332.peg.1587 and g.2332.peg.1587. MetaNetX MNXR83571.
- Acetyl-CoA + L-serine -> O-Acetyl-L-serine + CoA in the cytosol. Serine acetyltransferase (EC 2.3.1.30), encoded by 562973.4.237_1.peg. MetaNetX MNXR4808.
- O-Acetyl-L-serine + Hydrogen sulfide -> Acetate + L-cysteine + H+ in the cytosol. cysteine synthase (EC 2.5.1.47), encoded by 562973.4.1572_5.peg or 562973.4.236_5.peg. MetaNetX MNXR30965.
- Hydrogen sulfide + O-Succinyl-L-homoserine -> H+ + L-homocysteine + Succinate in the cytosol. O-succinylhomoserine lyase (H2S), irreversible (EC 4.2.99.9), encoded by 562973.4.peg.1131. MetaNetX MNXR32404.
- H2O + O-Succinyl-L-homoserine -> 2-Oxobutanoate + H+ + Ammonium + Succinate in the cytosol. O-succinylhomoserine lyase (elimination), encoded by g.2332.peg.873.
- L-serine -> Ammonium + Pyruvate in the cytosol. L-Serine Ammonia-Lyase Ec:4.3.1.17, encoded by g.2332.peg.243. MetaNetX MNXR84190.

Genes: g.2332.peg.2342, g.2332.peg.50, 562973.4.2220.peg, 562973.4.peg.2220, 562973.4.1572_5.peg, 562973.4.236_5.peg, 562973.4.peg.1572, 562973.4.peg.236, 562973.4.1130_12.peg, 562973.4.2083.peg, g.2332.peg.1738, 562973.4.2218.peg, 562973.4.2603.peg, g.2332.peg.1083, g.2332.peg.1256, g.2332.peg.105, 562973.4.1131.peg, g.2332.peg.2208, 562973.4.50_18.peg, g.2332.peg.1587, g.2332.peg.165, 562973.4.237_1.peg, 562973.4.peg.1131, g.2332.peg.873, g.2332.peg.243

Subsystem: Methionine and cysteine metabolism